7-cyano-7-deazaguanine biosynthesis in Chitinophaga ginsengisoli

Class: Purine metabolism. Proteins placed by automatic annotation (unreviewed entries).

Member: 6-carboxytetrahydropterin synthase (EC 4.1.2.50). Genes: CLV42_103103 (A0A2P8GGM8)
  7,8-dihydroneopterin 3'-triphosphate + H2O = 6-carboxy-5,6,7,8-tetrahydropterin + triphosphate + acetaldehyde + 2 H(+) [RHEA:27966]
Member: 7-carboxy-7-deazaguanine synthase (EC 4.3.99.3). Genes: queE (CLV42_10375, A0A2P8GGK3)
  6-carboxy-5,6,7,8-tetrahydropterin + H(+) = 7-carboxy-7-carbaguanine + NH4(+) [RHEA:27974]
